BGIOSGA011061 targets (part 2 of 5)
Oryza sativa Indica Group, PlantRegMap

Method: promoter scan with the factor's binding motif, no further support

Genes with the motif in their promoter, continued:
BGIOSGA007797 BGIOSGA007799 BGIOSGA007807 BGIOSGA007817 BGIOSGA007819 BGIOSGA007820 BGIOSGA007826 BGIOSGA007827 BGIOSGA007829 BGIOSGA007832 BGIOSGA007833 BGIOSGA007840 BGIOSGA007844 BGIOSGA007846 BGIOSGA007849 BGIOSGA007854 BGIOSGA007861 BGIOSGA007870 BGIOSGA007872 BGIOSGA007873 BGIOSGA007877 BGIOSGA007881 BGIOSGA007882 BGIOSGA007884 BGIOSGA007886
BGIOSGA007888 BGIOSGA007889 BGIOSGA007895 BGIOSGA007900 BGIOSGA007908 BGIOSGA007914 BGIOSGA007919 BGIOSGA007929 BGIOSGA007932 BGIOSGA007933 BGIOSGA007936 BGIOSGA007948 BGIOSGA007949 BGIOSGA007956 BGIOSGA007961 BGIOSGA007965 BGIOSGA007966 BGIOSGA007967 BGIOSGA007970 BGIOSGA007976 BGIOSGA007977 BGIOSGA007979 BGIOSGA007980 BGIOSGA007985 BGIOSGA007986
BGIOSGA008020 BGIOSGA008021 BGIOSGA008023 BGIOSGA008027 BGIOSGA008033 BGIOSGA008040 BGIOSGA008050 BGIOSGA008054 BGIOSGA008057 BGIOSGA008063 BGIOSGA008069 BGIOSGA008071 BGIOSGA008076 BGIOSGA008077 BGIOSGA008088 BGIOSGA008091 BGIOSGA008092 BGIOSGA008094 BGIOSGA008096 BGIOSGA008098 BGIOSGA008099 BGIOSGA008113 BGIOSGA008118 BGIOSGA008120 BGIOSGA008121
BGIOSGA008125 BGIOSGA008129 BGIOSGA008130 BGIOSGA008132 BGIOSGA008147 BGIOSGA008148 BGIOSGA008154 BGIOSGA008156 BGIOSGA008161 BGIOSGA008164 BGIOSGA008181 BGIOSGA008185 BGIOSGA008193 BGIOSGA008198 BGIOSGA008200 BGIOSGA008203 BGIOSGA008204 BGIOSGA008205 BGIOSGA008207 BGIOSGA008211 BGIOSGA008216 BGIOSGA008225 BGIOSGA008229 BGIOSGA008237 BGIOSGA008240
BGIOSGA008251 BGIOSGA008252 BGIOSGA008259 BGIOSGA008264 BGIOSGA008267 BGIOSGA008271 BGIOSGA008279 BGIOSGA008288 BGIOSGA008290 BGIOSGA008292 BGIOSGA008298 BGIOSGA008300 BGIOSGA008304 BGIOSGA008308 BGIOSGA008320 BGIOSGA008326 BGIOSGA008328 BGIOSGA008329 BGIOSGA008330 BGIOSGA008331 BGIOSGA008332 BGIOSGA008335 BGIOSGA008338 BGIOSGA008339 BGIOSGA008351
BGIOSGA008352 BGIOSGA008365 BGIOSGA008366 BGIOSGA008374 BGIOSGA008375 BGIOSGA008376 BGIOSGA008379 BGIOSGA008381 BGIOSGA008384 BGIOSGA008392 BGIOSGA008395 BGIOSGA008396 BGIOSGA008405 BGIOSGA008406 BGIOSGA008409 BGIOSGA008412 BGIOSGA008413 BGIOSGA008417 BGIOSGA008420 BGIOSGA008421 BGIOSGA008424 BGIOSGA008426 BGIOSGA008427 BGIOSGA008432 BGIOSGA008436
BGIOSGA008438 BGIOSGA008440 BGIOSGA008441 BGIOSGA008443 BGIOSGA008446 BGIOSGA008447 BGIOSGA008451 BGIOSGA008452 BGIOSGA008455 BGIOSGA008461 BGIOSGA008462 BGIOSGA008491 BGIOSGA008495 BGIOSGA008501 BGIOSGA008510 BGIOSGA008511 BGIOSGA008512 BGIOSGA008513 BGIOSGA008521 BGIOSGA008527 BGIOSGA008534 BGIOSGA008535 BGIOSGA008537 BGIOSGA008538 BGIOSGA008539
BGIOSGA008548 BGIOSGA008553 BGIOSGA008563 BGIOSGA008569 BGIOSGA008576 BGIOSGA008578 BGIOSGA008579 BGIOSGA008582 BGIOSGA008587 BGIOSGA008594 BGIOSGA008595 BGIOSGA008596 BGIOSGA008605 BGIOSGA008606 BGIOSGA008613 BGIOSGA008618 BGIOSGA008623 BGIOSGA008633 BGIOSGA008638 BGIOSGA008640 BGIOSGA008644 BGIOSGA008645 BGIOSGA008652 BGIOSGA008659 BGIOSGA008661
BGIOSGA008665 BGIOSGA008673 BGIOSGA008674 BGIOSGA008687 BGIOSGA008691 BGIOSGA008693 BGIOSGA008694 BGIOSGA008701 BGIOSGA008713 BGIOSGA008714 BGIOSGA008715 BGIOSGA008718 BGIOSGA008720 BGIOSGA008721 BGIOSGA008725 BGIOSGA008728 BGIOSGA008731 BGIOSGA008737 BGIOSGA008739 BGIOSGA008746 BGIOSGA008747 BGIOSGA008748 BGIOSGA008751 BGIOSGA008766 BGIOSGA008782
BGIOSGA008788 BGIOSGA008796 BGIOSGA008798 BGIOSGA008802 BGIOSGA008803 BGIOSGA008805 BGIOSGA008811 BGIOSGA008813 BGIOSGA008820 BGIOSGA008825 BGIOSGA008826 BGIOSGA008831 BGIOSGA008844 BGIOSGA008846 BGIOSGA008847 BGIOSGA008850 BGIOSGA008851 BGIOSGA008852 BGIOSGA008855 BGIOSGA008861 BGIOSGA008863 BGIOSGA008869 BGIOSGA008871 BGIOSGA008873 BGIOSGA008875
BGIOSGA008877 BGIOSGA008883 BGIOSGA008885 BGIOSGA008886 BGIOSGA008888 BGIOSGA008907 BGIOSGA008909 BGIOSGA008913 BGIOSGA008920 BGIOSGA008925 BGIOSGA008928 BGIOSGA008930 BGIOSGA008931 BGIOSGA008944 BGIOSGA008951 BGIOSGA008958 BGIOSGA008960 BGIOSGA008965 BGIOSGA008967 BGIOSGA008974 BGIOSGA008976 BGIOSGA008982 BGIOSGA008984 BGIOSGA008987 BGIOSGA008988
BGIOSGA008989 BGIOSGA008994 BGIOSGA008995 BGIOSGA009000 BGIOSGA009001 BGIOSGA009007 BGIOSGA009009 BGIOSGA009010 BGIOSGA009021 BGIOSGA009032 BGIOSGA009033 BGIOSGA009036 BGIOSGA009042 BGIOSGA009045 BGIOSGA009047 BGIOSGA009053 BGIOSGA009057 BGIOSGA009058 BGIOSGA009061 BGIOSGA009071 BGIOSGA009074 BGIOSGA009076 BGIOSGA009077 BGIOSGA009078 BGIOSGA009087
BGIOSGA009089 BGIOSGA009091 BGIOSGA009094 BGIOSGA009097 BGIOSGA009098 BGIOSGA009101 BGIOSGA009103 BGIOSGA009105 BGIOSGA009114 BGIOSGA009120 BGIOSGA009123 BGIOSGA009124 BGIOSGA009125 BGIOSGA009127 BGIOSGA009143 BGIOSGA009149 BGIOSGA009154 BGIOSGA009155 BGIOSGA009156 BGIOSGA009163 BGIOSGA009168 BGIOSGA009171 BGIOSGA009172 BGIOSGA009175 BGIOSGA009178
BGIOSGA009183 BGIOSGA009185 BGIOSGA009193 BGIOSGA009196 BGIOSGA009199 BGIOSGA009203 BGIOSGA009204 BGIOSGA009205 BGIOSGA009212 BGIOSGA009215 BGIOSGA009221 BGIOSGA009223 BGIOSGA009224 BGIOSGA009225 BGIOSGA009226 BGIOSGA009228 BGIOSGA009229 BGIOSGA009231 BGIOSGA009233 BGIOSGA009242 BGIOSGA009244 BGIOSGA009245 BGIOSGA009264 BGIOSGA009266 BGIOSGA009276
BGIOSGA009277 BGIOSGA009278 BGIOSGA009281 BGIOSGA009282 BGIOSGA009284 BGIOSGA009286 BGIOSGA009288 BGIOSGA009292 BGIOSGA009296 BGIOSGA009297 BGIOSGA009299 BGIOSGA009300 BGIOSGA009302 BGIOSGA009305 BGIOSGA009306 BGIOSGA009310 BGIOSGA009313 BGIOSGA009314 BGIOSGA009318 BGIOSGA009324 BGIOSGA009336 BGIOSGA009338 BGIOSGA009342 BGIOSGA009343 BGIOSGA009352
BGIOSGA009363 BGIOSGA009364 BGIOSGA009380 BGIOSGA009384 BGIOSGA009396 BGIOSGA009398 BGIOSGA009399 BGIOSGA009400 BGIOSGA009403 BGIOSGA009406 BGIOSGA009407 BGIOSGA009408 BGIOSGA009412 BGIOSGA009414 BGIOSGA009415 BGIOSGA009416 BGIOSGA009418 BGIOSGA009421 BGIOSGA009423 BGIOSGA009426 BGIOSGA009427 BGIOSGA009429 BGIOSGA009430 BGIOSGA009442 BGIOSGA009443
BGIOSGA009444 BGIOSGA009456 BGIOSGA009465 BGIOSGA009468 BGIOSGA009470 BGIOSGA009484 BGIOSGA009488 BGIOSGA009489 BGIOSGA009493 BGIOSGA009508 BGIOSGA009509 BGIOSGA009511 BGIOSGA009512 BGIOSGA009516 BGIOSGA009522 BGIOSGA009525 BGIOSGA009527 BGIOSGA009535 BGIOSGA009536 BGIOSGA009537 BGIOSGA009539 BGIOSGA009545 BGIOSGA009546 BGIOSGA009548 BGIOSGA009553
BGIOSGA009560 BGIOSGA009561 BGIOSGA009563 BGIOSGA009564 BGIOSGA009571 BGIOSGA009576 BGIOSGA009579 BGIOSGA009580 BGIOSGA009583 BGIOSGA009587 BGIOSGA009593 BGIOSGA009595 BGIOSGA009598 BGIOSGA009599 BGIOSGA009605 BGIOSGA009606 BGIOSGA009607 BGIOSGA009613 BGIOSGA009614 BGIOSGA009619 BGIOSGA009620 BGIOSGA009622 BGIOSGA009623 BGIOSGA009624 BGIOSGA009625
BGIOSGA009626 BGIOSGA009627 BGIOSGA009629 BGIOSGA009634 BGIOSGA009635 BGIOSGA009639 BGIOSGA009645 BGIOSGA009649 BGIOSGA009652 BGIOSGA009655 BGIOSGA009660 BGIOSGA009662 BGIOSGA009668 BGIOSGA009669 BGIOSGA009672 BGIOSGA009675 BGIOSGA009677 BGIOSGA009678 BGIOSGA009679 BGIOSGA009689 BGIOSGA009690 BGIOSGA009691 BGIOSGA009699 BGIOSGA009703 BGIOSGA009705
BGIOSGA009706 BGIOSGA009710 BGIOSGA009722 BGIOSGA009724 BGIOSGA009725 BGIOSGA009733 BGIOSGA009738 BGIOSGA009739 BGIOSGA009740 BGIOSGA009748 BGIOSGA009752 BGIOSGA009754 BGIOSGA009759 BGIOSGA009761 BGIOSGA009763 BGIOSGA009767 BGIOSGA009776 BGIOSGA009778 BGIOSGA009781 BGIOSGA009785 BGIOSGA009790 BGIOSGA009791 BGIOSGA009793 BGIOSGA009797 BGIOSGA009798
BGIOSGA009801 BGIOSGA009803 BGIOSGA009807 BGIOSGA009808 BGIOSGA009810 BGIOSGA009821 BGIOSGA009822 BGIOSGA009823 BGIOSGA009827 BGIOSGA009828 BGIOSGA009829 BGIOSGA009832 BGIOSGA009833 BGIOSGA009834 BGIOSGA009835 BGIOSGA009838 BGIOSGA009840 BGIOSGA009841 BGIOSGA009842 BGIOSGA009843 BGIOSGA009845 BGIOSGA009846 BGIOSGA009852 BGIOSGA009854 BGIOSGA009857
BGIOSGA009858 BGIOSGA009859 BGIOSGA009865 BGIOSGA009873 BGIOSGA009876 BGIOSGA009879 BGIOSGA009889 BGIOSGA009890 BGIOSGA009892 BGIOSGA009894 BGIOSGA009895 BGIOSGA009898 BGIOSGA009900 BGIOSGA009903 BGIOSGA009911 BGIOSGA009915 BGIOSGA009918 BGIOSGA009928 BGIOSGA009936 BGIOSGA009939 BGIOSGA009945 BGIOSGA009951 BGIOSGA009954 BGIOSGA009958 BGIOSGA009961
BGIOSGA009962 BGIOSGA009963 BGIOSGA009967 BGIOSGA009969 BGIOSGA009970 BGIOSGA009971 BGIOSGA009974 BGIOSGA009979 BGIOSGA009985 BGIOSGA009989 BGIOSGA009992 BGIOSGA009993 BGIOSGA009994 BGIOSGA009998 BGIOSGA010000 BGIOSGA010009 BGIOSGA010010 BGIOSGA010011 BGIOSGA010015 BGIOSGA010019 BGIOSGA010028 BGIOSGA010029 BGIOSGA010033 BGIOSGA010036 BGIOSGA010038
BGIOSGA010045 BGIOSGA010047 BGIOSGA010049 BGIOSGA010057 BGIOSGA010063 BGIOSGA010064 BGIOSGA010065 BGIOSGA010076 BGIOSGA010078 BGIOSGA010079 BGIOSGA010081 BGIOSGA010084 BGIOSGA010087 BGIOSGA010088 BGIOSGA010095 BGIOSGA010102 BGIOSGA010107 BGIOSGA010110 BGIOSGA010112 BGIOSGA010113 BGIOSGA010118 BGIOSGA010119 BGIOSGA010123 BGIOSGA010124 BGIOSGA010127
BGIOSGA010132 BGIOSGA010134 BGIOSGA010137 BGIOSGA010142 BGIOSGA010143 BGIOSGA010144 BGIOSGA010145 BGIOSGA010158 BGIOSGA010159 BGIOSGA010166 BGIOSGA010171 BGIOSGA010188 BGIOSGA010193 BGIOSGA010195 BGIOSGA010196 BGIOSGA010200 BGIOSGA010202 BGIOSGA010203 BGIOSGA010205 BGIOSGA010206 BGIOSGA010208 BGIOSGA010211 BGIOSGA010213 BGIOSGA010219 BGIOSGA010220
BGIOSGA010224 BGIOSGA010225 BGIOSGA010227 BGIOSGA010233 BGIOSGA010234 BGIOSGA010236 BGIOSGA010238 BGIOSGA010240 BGIOSGA010244 BGIOSGA010245 BGIOSGA010249 BGIOSGA010250 BGIOSGA010251 BGIOSGA010254 BGIOSGA010255 BGIOSGA010256 BGIOSGA010264 BGIOSGA010266 BGIOSGA010269 BGIOSGA010272 BGIOSGA010279 BGIOSGA010290 BGIOSGA010291 BGIOSGA010292 BGIOSGA010295
BGIOSGA010298 BGIOSGA010299 BGIOSGA010317 BGIOSGA010327 BGIOSGA010334 BGIOSGA010341 BGIOSGA010342 BGIOSGA010343 BGIOSGA010345 BGIOSGA010346 BGIOSGA010348 BGIOSGA010353 BGIOSGA010355 BGIOSGA010371 BGIOSGA010374 BGIOSGA010375 BGIOSGA010379 BGIOSGA010380 BGIOSGA010384 BGIOSGA010401 BGIOSGA010419 BGIOSGA010425 BGIOSGA010427 BGIOSGA010432 BGIOSGA010439
BGIOSGA010445 BGIOSGA010448 BGIOSGA010450 BGIOSGA010452 BGIOSGA010458 BGIOSGA010459 BGIOSGA010464 BGIOSGA010467 BGIOSGA010473 BGIOSGA010476 BGIOSGA010480 BGIOSGA010483 BGIOSGA010485 BGIOSGA010489 BGIOSGA010497 BGIOSGA010501 BGIOSGA010506 BGIOSGA010509 BGIOSGA010510 BGIOSGA010511 BGIOSGA010512 BGIOSGA010516 BGIOSGA010518 BGIOSGA010520 BGIOSGA010521
BGIOSGA010528 BGIOSGA010538 BGIOSGA010539 BGIOSGA010544 BGIOSGA010546 BGIOSGA010555 BGIOSGA010560 BGIOSGA010561 BGIOSGA010565 BGIOSGA010567 BGIOSGA010575 BGIOSGA010579 BGIOSGA010584 BGIOSGA010585 BGIOSGA010586 BGIOSGA010590 BGIOSGA010591 BGIOSGA010606 BGIOSGA010611 BGIOSGA010613 BGIOSGA010614 BGIOSGA010619 BGIOSGA010629 BGIOSGA010631 BGIOSGA010636
BGIOSGA010638 BGIOSGA010642 BGIOSGA010647 BGIOSGA010662 BGIOSGA010666 BGIOSGA010668 BGIOSGA010672 BGIOSGA010673 BGIOSGA010679 BGIOSGA010684 BGIOSGA010685 BGIOSGA010689 BGIOSGA010697 BGIOSGA010698 BGIOSGA010704 BGIOSGA010705 BGIOSGA010706 BGIOSGA010715 BGIOSGA010726 BGIOSGA010727 BGIOSGA010731 BGIOSGA010732 BGIOSGA010733 BGIOSGA010745 BGIOSGA010748
BGIOSGA010749 BGIOSGA010751 BGIOSGA010752 BGIOSGA010757 BGIOSGA010758 BGIOSGA010760 BGIOSGA010767 BGIOSGA010770 BGIOSGA010775 BGIOSGA010776 BGIOSGA010778 BGIOSGA010780 BGIOSGA010785 BGIOSGA010791 BGIOSGA010800 BGIOSGA010804 BGIOSGA010809 BGIOSGA010815 BGIOSGA010817 BGIOSGA010818 BGIOSGA010819 BGIOSGA010824 BGIOSGA010826 BGIOSGA010835 BGIOSGA010839
BGIOSGA010844 BGIOSGA010858 BGIOSGA010859 BGIOSGA010867 BGIOSGA010874 BGIOSGA010877 BGIOSGA010878 BGIOSGA010881 BGIOSGA010886 BGIOSGA010908 BGIOSGA010910 BGIOSGA010912 BGIOSGA010917 BGIOSGA010924 BGIOSGA010928 BGIOSGA010934 BGIOSGA010935 BGIOSGA010938 BGIOSGA010940 BGIOSGA010941 BGIOSGA010945 BGIOSGA010961 BGIOSGA010972 BGIOSGA010974 BGIOSGA010980
BGIOSGA010981 BGIOSGA010984 BGIOSGA010988 BGIOSGA010992 BGIOSGA010993 BGIOSGA010994 BGIOSGA011016 BGIOSGA011023 BGIOSGA011026 BGIOSGA011028 BGIOSGA011036 BGIOSGA011048 BGIOSGA011052 BGIOSGA011053 BGIOSGA011055 BGIOSGA011064 BGIOSGA011067 BGIOSGA011078 BGIOSGA011085 BGIOSGA011089 BGIOSGA011090 BGIOSGA011092 BGIOSGA011093 BGIOSGA011094 BGIOSGA011099
BGIOSGA011100 BGIOSGA011102 BGIOSGA011106 BGIOSGA011115 BGIOSGA011116 BGIOSGA011118 BGIOSGA011120 BGIOSGA011132 BGIOSGA011133 BGIOSGA011139 BGIOSGA011140 BGIOSGA011148 BGIOSGA011149 BGIOSGA011151 BGIOSGA011154 BGIOSGA011162 BGIOSGA011167 BGIOSGA011173 BGIOSGA011175 BGIOSGA011178 BGIOSGA011180 BGIOSGA011183 BGIOSGA011195 BGIOSGA011199 BGIOSGA011202
BGIOSGA011208 BGIOSGA011210 BGIOSGA011211 BGIOSGA011212 BGIOSGA011215 BGIOSGA011220 BGIOSGA011223 BGIOSGA011224 BGIOSGA011227 BGIOSGA011228 BGIOSGA011229 BGIOSGA011230 BGIOSGA011233 BGIOSGA011236 BGIOSGA011239 BGIOSGA011242 BGIOSGA011249 BGIOSGA011253 BGIOSGA011256 BGIOSGA011259 BGIOSGA011261 BGIOSGA011262 BGIOSGA011263 BGIOSGA011264 BGIOSGA011268
BGIOSGA011270 BGIOSGA011273 BGIOSGA011277 BGIOSGA011280 BGIOSGA011282 BGIOSGA011288 BGIOSGA011292 BGIOSGA011293 BGIOSGA011296 BGIOSGA011299 BGIOSGA011300 BGIOSGA011304 BGIOSGA011306 BGIOSGA011316 BGIOSGA011317 BGIOSGA011320 BGIOSGA011321 BGIOSGA011327 BGIOSGA011333 BGIOSGA011339 BGIOSGA011340 BGIOSGA011345 BGIOSGA011347 BGIOSGA011348 BGIOSGA011351
BGIOSGA011354 BGIOSGA011365 BGIOSGA011367 BGIOSGA011372 BGIOSGA011374 BGIOSGA011383 BGIOSGA011388 BGIOSGA011389 BGIOSGA011390 BGIOSGA011393 BGIOSGA011396 BGIOSGA011397 BGIOSGA011398 BGIOSGA011399 BGIOSGA011400 BGIOSGA011401 BGIOSGA011402 BGIOSGA011404 BGIOSGA011416 BGIOSGA011417 BGIOSGA011421 BGIOSGA011423 BGIOSGA011434 BGIOSGA011437 BGIOSGA011438
BGIOSGA011444 BGIOSGA011445 BGIOSGA011446 BGIOSGA011447 BGIOSGA011448 BGIOSGA011449 BGIOSGA011463 BGIOSGA011473 BGIOSGA011476 BGIOSGA011481 BGIOSGA011488 BGIOSGA011490 BGIOSGA011492 BGIOSGA011494 BGIOSGA011501 BGIOSGA011502 BGIOSGA011506 BGIOSGA011509 BGIOSGA011514 BGIOSGA011517 BGIOSGA011518 BGIOSGA011520 BGIOSGA011521 BGIOSGA011528 BGIOSGA011530
BGIOSGA011533 BGIOSGA011541 BGIOSGA011542 BGIOSGA011544 BGIOSGA011549 BGIOSGA011555 BGIOSGA011557 BGIOSGA011560 BGIOSGA011563 BGIOSGA011566 BGIOSGA011570 BGIOSGA011573 BGIOSGA011575 BGIOSGA011577 BGIOSGA011578 BGIOSGA011579 BGIOSGA011581 BGIOSGA011583 BGIOSGA011585 BGIOSGA011591 BGIOSGA011592 BGIOSGA011593 BGIOSGA011598 BGIOSGA011599 BGIOSGA011600
BGIOSGA011602 BGIOSGA011611 BGIOSGA011616 BGIOSGA011617 BGIOSGA011645 BGIOSGA011648 BGIOSGA011659 BGIOSGA011663 BGIOSGA011673 BGIOSGA011680 BGIOSGA011683 BGIOSGA011689 BGIOSGA011692 BGIOSGA011699 BGIOSGA011709 BGIOSGA011711 BGIOSGA011712 BGIOSGA011716 BGIOSGA011724 BGIOSGA011725 BGIOSGA011726 BGIOSGA011728 BGIOSGA011729 BGIOSGA011735 BGIOSGA011740
BGIOSGA011741 BGIOSGA011742 BGIOSGA011743 BGIOSGA011745 BGIOSGA011746 BGIOSGA011750 BGIOSGA011751 BGIOSGA011753 BGIOSGA011758 BGIOSGA011759 BGIOSGA011771 BGIOSGA011775 BGIOSGA011776 BGIOSGA011784 BGIOSGA011785 BGIOSGA011790 BGIOSGA011791 BGIOSGA011798 BGIOSGA011800 BGIOSGA011801 BGIOSGA011802 BGIOSGA011803 BGIOSGA011811 BGIOSGA011828 BGIOSGA011832
BGIOSGA011839 BGIOSGA011842 BGIOSGA011843 BGIOSGA011848 BGIOSGA011849 BGIOSGA011869 BGIOSGA011870 BGIOSGA011871 BGIOSGA011875 BGIOSGA011892 BGIOSGA011894 BGIOSGA011897 BGIOSGA011898 BGIOSGA011899 BGIOSGA011901 BGIOSGA011903 BGIOSGA011908 BGIOSGA011909 BGIOSGA011918 BGIOSGA011919 BGIOSGA011921 BGIOSGA011925 BGIOSGA011931 BGIOSGA011932 BGIOSGA011934
BGIOSGA011935 BGIOSGA011946 BGIOSGA011954 BGIOSGA011961 BGIOSGA011964 BGIOSGA011965 BGIOSGA011969 BGIOSGA011976 BGIOSGA011989 BGIOSGA011997 BGIOSGA012000 BGIOSGA012001 BGIOSGA012002 BGIOSGA012003 BGIOSGA012005 BGIOSGA012007 BGIOSGA012008 BGIOSGA012016 BGIOSGA012018 BGIOSGA012020 BGIOSGA012025 BGIOSGA012026 BGIOSGA012032 BGIOSGA012033 BGIOSGA012036
BGIOSGA012048 BGIOSGA012049 BGIOSGA012051 BGIOSGA012054 BGIOSGA012056 BGIOSGA012060 BGIOSGA012061 BGIOSGA012066 BGIOSGA012067 BGIOSGA012071 BGIOSGA012074 BGIOSGA012077 BGIOSGA012080 BGIOSGA012084 BGIOSGA012085 BGIOSGA012086 BGIOSGA012089 BGIOSGA012097 BGIOSGA012103 BGIOSGA012112 BGIOSGA012113 BGIOSGA012116 BGIOSGA012119 BGIOSGA012120 BGIOSGA012128
BGIOSGA012134 BGIOSGA012137 BGIOSGA012141 BGIOSGA012144 BGIOSGA012145 BGIOSGA012148 BGIOSGA012150 BGIOSGA012151 BGIOSGA012155 BGIOSGA012161 BGIOSGA012163 BGIOSGA012168 BGIOSGA012176 BGIOSGA012183 BGIOSGA012189 BGIOSGA012194 BGIOSGA012196 BGIOSGA012201 BGIOSGA012203 BGIOSGA012205 BGIOSGA012214 BGIOSGA012222 BGIOSGA012225 BGIOSGA012230 BGIOSGA012231
BGIOSGA012235 BGIOSGA012236 BGIOSGA012239 BGIOSGA012242 BGIOSGA012249 BGIOSGA012250 BGIOSGA012256 BGIOSGA012259 BGIOSGA012260 BGIOSGA012261 BGIOSGA012262 BGIOSGA012263 BGIOSGA012265 BGIOSGA012267 BGIOSGA012269 BGIOSGA012271 BGIOSGA012272 BGIOSGA012276 BGIOSGA012281 BGIOSGA012284 BGIOSGA012294 BGIOSGA012305 BGIOSGA012310 BGIOSGA012319 BGIOSGA012320
BGIOSGA012322 BGIOSGA012327 BGIOSGA012332 BGIOSGA012333 BGIOSGA012339 BGIOSGA012343 BGIOSGA012348 BGIOSGA012349 BGIOSGA012353 BGIOSGA012355 BGIOSGA012363 BGIOSGA012369 BGIOSGA012378 BGIOSGA012379 BGIOSGA012381 BGIOSGA012383 BGIOSGA012385 BGIOSGA012388 BGIOSGA012390 BGIOSGA012399 BGIOSGA012403 BGIOSGA012407 BGIOSGA012410 BGIOSGA012412 BGIOSGA012413
BGIOSGA012415 BGIOSGA012418 BGIOSGA012421 BGIOSGA012425 BGIOSGA012430 BGIOSGA012431 BGIOSGA012432 BGIOSGA012434 BGIOSGA012435 BGIOSGA012445 BGIOSGA012446 BGIOSGA012447 BGIOSGA012448 BGIOSGA012452 BGIOSGA012453 BGIOSGA012454 BGIOSGA012460 BGIOSGA012462 BGIOSGA012468 BGIOSGA012470 BGIOSGA012473 BGIOSGA012479 BGIOSGA012484 BGIOSGA012487 BGIOSGA012491
BGIOSGA012492 BGIOSGA012493 BGIOSGA012505 BGIOSGA012511 BGIOSGA012512 BGIOSGA012516 BGIOSGA012524 BGIOSGA012526 BGIOSGA012541 BGIOSGA012546 BGIOSGA012560 BGIOSGA012562 BGIOSGA012563 BGIOSGA012572 BGIOSGA012581 BGIOSGA012588 BGIOSGA012603 BGIOSGA012605 BGIOSGA012608 BGIOSGA012614 BGIOSGA012615 BGIOSGA012618 BGIOSGA012620 BGIOSGA012629 BGIOSGA012637
BGIOSGA012641 BGIOSGA012642 BGIOSGA012644 BGIOSGA012652 BGIOSGA012654 BGIOSGA012655 BGIOSGA012658 BGIOSGA012665 BGIOSGA012666 BGIOSGA012672 BGIOSGA012675 BGIOSGA012676 BGIOSGA012683 BGIOSGA012686 BGIOSGA012688 BGIOSGA012691 BGIOSGA012693 BGIOSGA012698 BGIOSGA012699 BGIOSGA012700 BGIOSGA012703 BGIOSGA012718 BGIOSGA012719 BGIOSGA012720 BGIOSGA012722
BGIOSGA012723 BGIOSGA012724 BGIOSGA012728 BGIOSGA012739 BGIOSGA012743 BGIOSGA012744 BGIOSGA012745 BGIOSGA012746 BGIOSGA012750 BGIOSGA012751 BGIOSGA012760 BGIOSGA012773 BGIOSGA012774 BGIOSGA012780 BGIOSGA012782 BGIOSGA012783 BGIOSGA012803 BGIOSGA012805 BGIOSGA012808 BGIOSGA012811 BGIOSGA012815 BGIOSGA012819 BGIOSGA012826 BGIOSGA012829 BGIOSGA012834
BGIOSGA012835 BGIOSGA012836 BGIOSGA012837 BGIOSGA012838 BGIOSGA012844 BGIOSGA012848 BGIOSGA012850 BGIOSGA012851 BGIOSGA012855 BGIOSGA012860 BGIOSGA012883 BGIOSGA012889 BGIOSGA012894 BGIOSGA012897 BGIOSGA012898 BGIOSGA012899 BGIOSGA012904 BGIOSGA012906 BGIOSGA012916 BGIOSGA012917 BGIOSGA012921 BGIOSGA012922 BGIOSGA012925 BGIOSGA012929 BGIOSGA012930
BGIOSGA012932 BGIOSGA012942 BGIOSGA012949 BGIOSGA012953 BGIOSGA012959 BGIOSGA012962 BGIOSGA012984 BGIOSGA012985 BGIOSGA012986 BGIOSGA012987 BGIOSGA012991 BGIOSGA012994 BGIOSGA012996 BGIOSGA013002 BGIOSGA013004 BGIOSGA013005 BGIOSGA013006 BGIOSGA013017 BGIOSGA013025 BGIOSGA013026 BGIOSGA013028 BGIOSGA013031 BGIOSGA013035 BGIOSGA013039 BGIOSGA013044
BGIOSGA013050 BGIOSGA013053 BGIOSGA013061 BGIOSGA013077 BGIOSGA013086 BGIOSGA013090 BGIOSGA013096 BGIOSGA013099 BGIOSGA013100 BGIOSGA013103 BGIOSGA013106 BGIOSGA013107 BGIOSGA013108 BGIOSGA013113 BGIOSGA013114 BGIOSGA013116 BGIOSGA013119 BGIOSGA013157 BGIOSGA013158 BGIOSGA013163 BGIOSGA013166 BGIOSGA013167 BGIOSGA013175 BGIOSGA013177 BGIOSGA013180
BGIOSGA013181 BGIOSGA013186 BGIOSGA013198 BGIOSGA013202 BGIOSGA013206 BGIOSGA013208 BGIOSGA013211 BGIOSGA013212 BGIOSGA013218 BGIOSGA013224 BGIOSGA013226 BGIOSGA013235 BGIOSGA013242 BGIOSGA013243 BGIOSGA013249 BGIOSGA013250 BGIOSGA013264 BGIOSGA013265 BGIOSGA013269 BGIOSGA013284 BGIOSGA013285 BGIOSGA013286 BGIOSGA013288 BGIOSGA013292 BGIOSGA013297
BGIOSGA013304 BGIOSGA013311 BGIOSGA013312 BGIOSGA013313 BGIOSGA013320 BGIOSGA013325 BGIOSGA013328 BGIOSGA013329 BGIOSGA013331 BGIOSGA013339 BGIOSGA013343 BGIOSGA013348 BGIOSGA013352 BGIOSGA013355 BGIOSGA013359 BGIOSGA013363 BGIOSGA013366 BGIOSGA013367 BGIOSGA013373 BGIOSGA013377 BGIOSGA013378 BGIOSGA013383 BGIOSGA013387 BGIOSGA013388 BGIOSGA013393
BGIOSGA013396 BGIOSGA013397 BGIOSGA013401 BGIOSGA013404 BGIOSGA013411 BGIOSGA013412 BGIOSGA013414 BGIOSGA013417 BGIOSGA013419 BGIOSGA013421 BGIOSGA013430 BGIOSGA013434 BGIOSGA013440 BGIOSGA013444 BGIOSGA013447 BGIOSGA013451 BGIOSGA013459 BGIOSGA013461 BGIOSGA013462 BGIOSGA013463 BGIOSGA013466 BGIOSGA013476 BGIOSGA013478 BGIOSGA013483 BGIOSGA013484
BGIOSGA013487 BGIOSGA013494 BGIOSGA013495 BGIOSGA013496 BGIOSGA013501 BGIOSGA013504 BGIOSGA013518 BGIOSGA013523 BGIOSGA013526 BGIOSGA013527 BGIOSGA013528 BGIOSGA013529 BGIOSGA013530 BGIOSGA013532 BGIOSGA013537 BGIOSGA013542 BGIOSGA013544 BGIOSGA013546 BGIOSGA013557 BGIOSGA013558 BGIOSGA013559 BGIOSGA013560 BGIOSGA013561 BGIOSGA013563 BGIOSGA013564
BGIOSGA013565 BGIOSGA013575 BGIOSGA013577 BGIOSGA013581 BGIOSGA013582 BGIOSGA013585 BGIOSGA013586 BGIOSGA013587 BGIOSGA013589 BGIOSGA013593 BGIOSGA013598 BGIOSGA013599 BGIOSGA013603 BGIOSGA013606 BGIOSGA013611 BGIOSGA013617 BGIOSGA013619 BGIOSGA013620 BGIOSGA013622 BGIOSGA013627 BGIOSGA013631 BGIOSGA013634 BGIOSGA013641 BGIOSGA013646 BGIOSGA013647
BGIOSGA013648 BGIOSGA013661 BGIOSGA013663 BGIOSGA013673 BGIOSGA013684 BGIOSGA013688 BGIOSGA013689 BGIOSGA013690 BGIOSGA013694 BGIOSGA013700 BGIOSGA013701 BGIOSGA013703 BGIOSGA013707 BGIOSGA013709 BGIOSGA013719 BGIOSGA013720 BGIOSGA013722 BGIOSGA013723 BGIOSGA013734 BGIOSGA013738 BGIOSGA013745 BGIOSGA013746 BGIOSGA013748 BGIOSGA013750 BGIOSGA013756
BGIOSGA013757 BGIOSGA013758 BGIOSGA013759 BGIOSGA013760 BGIOSGA013762 BGIOSGA013763 BGIOSGA013764 BGIOSGA013781 BGIOSGA013782 BGIOSGA013785 BGIOSGA013787 BGIOSGA013788 BGIOSGA013790 BGIOSGA013793 BGIOSGA013794 BGIOSGA013795 BGIOSGA013799 BGIOSGA013800 BGIOSGA013801 BGIOSGA013803 BGIOSGA013813 BGIOSGA013817 BGIOSGA013818 BGIOSGA013820 BGIOSGA013823
BGIOSGA013825 BGIOSGA013826 BGIOSGA013829 BGIOSGA013830 BGIOSGA013831 BGIOSGA013834 BGIOSGA013835 BGIOSGA013837 BGIOSGA013841 BGIOSGA013846 BGIOSGA013848 BGIOSGA013849 BGIOSGA013850 BGIOSGA013851 BGIOSGA013852 BGIOSGA013855 BGIOSGA013856 BGIOSGA013857 BGIOSGA013860 BGIOSGA013862 BGIOSGA013864 BGIOSGA013870 BGIOSGA013876 BGIOSGA013878 BGIOSGA013879
BGIOSGA013888 BGIOSGA013898 BGIOSGA013902 BGIOSGA013903 BGIOSGA013912 BGIOSGA013915 BGIOSGA013918 BGIOSGA013920 BGIOSGA013922 BGIOSGA013924 BGIOSGA013943 BGIOSGA013949 BGIOSGA013952 BGIOSGA013954 BGIOSGA013955 BGIOSGA013959 BGIOSGA013962 BGIOSGA013963 BGIOSGA013964 BGIOSGA013969 BGIOSGA013970 BGIOSGA013973 BGIOSGA013974 BGIOSGA013983 BGIOSGA013986
BGIOSGA013988 BGIOSGA013991 BGIOSGA013996 BGIOSGA013997 BGIOSGA014015 BGIOSGA014016 BGIOSGA014022 BGIOSGA014026 BGIOSGA014032 BGIOSGA014035 BGIOSGA014036 BGIOSGA014045 BGIOSGA014046 BGIOSGA014051 BGIOSGA014060 BGIOSGA014066 BGIOSGA014074 BGIOSGA014075 BGIOSGA014077 BGIOSGA014078 BGIOSGA014081 BGIOSGA014082 BGIOSGA014083 BGIOSGA014085 BGIOSGA014087
BGIOSGA014089 BGIOSGA014092 BGIOSGA014093 BGIOSGA014094 BGIOSGA014095 BGIOSGA014096 BGIOSGA014097 BGIOSGA014098 BGIOSGA014103 BGIOSGA014105 BGIOSGA014107 BGIOSGA014108 BGIOSGA014109 BGIOSGA014113 BGIOSGA014119 BGIOSGA014120 BGIOSGA014124 BGIOSGA014127 BGIOSGA014128 BGIOSGA014137 BGIOSGA014145 BGIOSGA014147 BGIOSGA014165 BGIOSGA014169 BGIOSGA014170
BGIOSGA014171 BGIOSGA014172 BGIOSGA014178 BGIOSGA014182 BGIOSGA014184 BGIOSGA014185 BGIOSGA014188 BGIOSGA014197 BGIOSGA014198 BGIOSGA014200 BGIOSGA014202 BGIOSGA014208 BGIOSGA014209 BGIOSGA014211 BGIOSGA014216 BGIOSGA014222 BGIOSGA014233 BGIOSGA014241 BGIOSGA014243 BGIOSGA014245 BGIOSGA014249 BGIOSGA014250 BGIOSGA014252 BGIOSGA014255 BGIOSGA014263
BGIOSGA014269 BGIOSGA014272 BGIOSGA014298 BGIOSGA014299 BGIOSGA014303 BGIOSGA014315 BGIOSGA014321 BGIOSGA014322 BGIOSGA014333 BGIOSGA014336 BGIOSGA014339 BGIOSGA014341 BGIOSGA014349 BGIOSGA014350 BGIOSGA014351 BGIOSGA014353 BGIOSGA014354 BGIOSGA014357 BGIOSGA014362 BGIOSGA014368 BGIOSGA014374 BGIOSGA014375 BGIOSGA014377 BGIOSGA014379 BGIOSGA014383
BGIOSGA014384 BGIOSGA014396 BGIOSGA014399 BGIOSGA014410 BGIOSGA014416 BGIOSGA014422 BGIOSGA014423 BGIOSGA014428 BGIOSGA014438 BGIOSGA014440 BGIOSGA014453 BGIOSGA014455 BGIOSGA014473 BGIOSGA014476 BGIOSGA014477 BGIOSGA014491 BGIOSGA014493 BGIOSGA014498 BGIOSGA014507 BGIOSGA014508 BGIOSGA014512 BGIOSGA014517 BGIOSGA014519 BGIOSGA014520 BGIOSGA014526
BGIOSGA014531 BGIOSGA014536 BGIOSGA014539 BGIOSGA014542 BGIOSGA014545 BGIOSGA014557 BGIOSGA014569 BGIOSGA014582 BGIOSGA014584 BGIOSGA014589 BGIOSGA014605 BGIOSGA014606 BGIOSGA014608 BGIOSGA014611 BGIOSGA014613 BGIOSGA014621 BGIOSGA014624 BGIOSGA014625 BGIOSGA014627 BGIOSGA014635 BGIOSGA014638 BGIOSGA014639 BGIOSGA014643 BGIOSGA014644 BGIOSGA014651
BGIOSGA014658 BGIOSGA014666 BGIOSGA014670 BGIOSGA014672 BGIOSGA014673 BGIOSGA014674 BGIOSGA014676 BGIOSGA014678 BGIOSGA014692 BGIOSGA014697 BGIOSGA014704 BGIOSGA014706 BGIOSGA014717 BGIOSGA014725 BGIOSGA014735 BGIOSGA014736 BGIOSGA014739 BGIOSGA014744 BGIOSGA014745 BGIOSGA014747 BGIOSGA014748 BGIOSGA014752 BGIOSGA014753 BGIOSGA014755 BGIOSGA014766
BGIOSGA014770 BGIOSGA014775 BGIOSGA014785 BGIOSGA014789 BGIOSGA014792 BGIOSGA014796 BGIOSGA014799 BGIOSGA014802 BGIOSGA014803 BGIOSGA014805 BGIOSGA014815 BGIOSGA014816 BGIOSGA014826 BGIOSGA014828 BGIOSGA014831 BGIOSGA014832 BGIOSGA014834 BGIOSGA014836 BGIOSGA014838 BGIOSGA014841 BGIOSGA014844 BGIOSGA014845 BGIOSGA014846 BGIOSGA014852 BGIOSGA014855
BGIOSGA014859 BGIOSGA014869 BGIOSGA014880 BGIOSGA014882 BGIOSGA014886 BGIOSGA014887 BGIOSGA014894 BGIOSGA014916 BGIOSGA014923 BGIOSGA014924 BGIOSGA014925 BGIOSGA014927 BGIOSGA014933 BGIOSGA014934 BGIOSGA014935 BGIOSGA014937 BGIOSGA014940 BGIOSGA014946 BGIOSGA014951 BGIOSGA014960 BGIOSGA014961 BGIOSGA014963 BGIOSGA014964 BGIOSGA014966 BGIOSGA014969
BGIOSGA014972 BGIOSGA014975 BGIOSGA014980 BGIOSGA014982 BGIOSGA014985 BGIOSGA014992 BGIOSGA014994 BGIOSGA014995 BGIOSGA014998 BGIOSGA014999 BGIOSGA015010 BGIOSGA015012 BGIOSGA015015 BGIOSGA015018 BGIOSGA015020 BGIOSGA015024 BGIOSGA015028 BGIOSGA015038 BGIOSGA015040 BGIOSGA015046 BGIOSGA015047 BGIOSGA015050 BGIOSGA015051 BGIOSGA015052 BGIOSGA015054
BGIOSGA015055 BGIOSGA015056 BGIOSGA015065 BGIOSGA015067 BGIOSGA015068 BGIOSGA015069 BGIOSGA015079 BGIOSGA015083 BGIOSGA015087 BGIOSGA015088 BGIOSGA015089 BGIOSGA015090 BGIOSGA015093 BGIOSGA015094 BGIOSGA015122 BGIOSGA015124 BGIOSGA015127 BGIOSGA015128 BGIOSGA015130 BGIOSGA015131 BGIOSGA015139 BGIOSGA015140 BGIOSGA015144 BGIOSGA015145 BGIOSGA015146
BGIOSGA015148 BGIOSGA015150 BGIOSGA015154 BGIOSGA015167 BGIOSGA015177 BGIOSGA015183 BGIOSGA015184 BGIOSGA015185 BGIOSGA015190 BGIOSGA015193 BGIOSGA015196 BGIOSGA015197 BGIOSGA015198 BGIOSGA015200 BGIOSGA015202 BGIOSGA015205 BGIOSGA015207 BGIOSGA015210 BGIOSGA015212 BGIOSGA015213 BGIOSGA015220 BGIOSGA015226 BGIOSGA015228 BGIOSGA015231 BGIOSGA015233
BGIOSGA015234 BGIOSGA015237 BGIOSGA015238 BGIOSGA015239 BGIOSGA015244 BGIOSGA015251 BGIOSGA015289 BGIOSGA015295 BGIOSGA015298 BGIOSGA015299 BGIOSGA015304 BGIOSGA015305 BGIOSGA015309 BGIOSGA015323 BGIOSGA015339 BGIOSGA015345 BGIOSGA015355 BGIOSGA015365 BGIOSGA015367 BGIOSGA015368 BGIOSGA015374 BGIOSGA015381 BGIOSGA015386 BGIOSGA015398 BGIOSGA015413
BGIOSGA015414 BGIOSGA015423 BGIOSGA015425 BGIOSGA015430 BGIOSGA015435 BGIOSGA015437 BGIOSGA015446 BGIOSGA015454 BGIOSGA015458 BGIOSGA015465 BGIOSGA015467 BGIOSGA015471 BGIOSGA015480 BGIOSGA015497 BGIOSGA015508 BGIOSGA015509 BGIOSGA015512 BGIOSGA015513 BGIOSGA015524 BGIOSGA015531 BGIOSGA015535 BGIOSGA015541 BGIOSGA015546 BGIOSGA015550 BGIOSGA015552
BGIOSGA015553 BGIOSGA015555 BGIOSGA015558 BGIOSGA015562 BGIOSGA015577 BGIOSGA015578 BGIOSGA015603 BGIOSGA015607 BGIOSGA015615 BGIOSGA015617 BGIOSGA015622 BGIOSGA015628 BGIOSGA015634 BGIOSGA015646 BGIOSGA015648 BGIOSGA015654 BGIOSGA015660 BGIOSGA015666 BGIOSGA015667 BGIOSGA015678 BGIOSGA015682 BGIOSGA015689 BGIOSGA015691 BGIOSGA015692 BGIOSGA015693
